PpGpp biosynthesis in Actinomycetospora cinnamomea

Class: Purine metabolism. Proteins placed by automatic annotation (unreviewed entries).

Sub-pathway: ppGpp from GTP
Step 1 of 2: GTP diphosphokinase (EC 2.7.6.5). Genes: C8D89_12915 (A0A2U1E9F0)
  GTP + ATP = guanosine 3'-diphosphate 5'-triphosphate + AMP [RHEA:22088]
